Organism: Leucopsar rothschildi. Proteins placed by automatic annotation (unreviewed entries).

Sub-pathway: isocitrate from oxaloacetate
Step 2 of 2: aconitate hydratase (EC 4.2.1.3). Genes: Aco2 (LEUROT_R05787, A0A7K8E002)
  citrate = D-threo-isocitrate [RHEA:10336]

Sub-pathway: succinate from succinyl-CoA (ligase route)
Step 1 of 1: succinate--CoA ligase (ADP-forming) (EC 6.2.1.5). Genes: Sucla2 (LEUROT_R03051, A0A7K8DYB3)
  succinate + ATP + CoA = succinyl-CoA + ADP + phosphate [RHEA:17661]
Step 1 of 1: succinate--CoA ligase (GDP-forming) (EC 6.2.1.4). Genes: Suclg2 (LEUROT_R03350, A0A7K8DRI3)
  GTP + succinate + CoA = succinyl-CoA + GDP + phosphate [RHEA:22120]

Sub-pathway: fumarate from succinate (eukaryal route)
Step 1 of 1: succinate dehydrogenase (EC 1.3.5.1). Genes: Sdhb (LEUROT_R09435, A0A7K8DSU4)
  a quinone + succinate = fumarate + a quinol [RHEA:40523]

Sub-pathway: (S)-malate from fumarate
Step 1 of 1: fumarate hydratase (EC 4.2.1.2). Genes: Fh (LEUROT_R02719, A0A7K8EML2)
  (S)-malate = fumarate + H2O [RHEA:12460]

Pathway: tricarboxylic acid cycle (carbohydrate metabolism) in Leucopsar rothschildi.
